L-serine biosynthesis in Nitrosomonas supralitoralis

Class: Amino-acid biosynthesis. Proteins placed by automatic annotation (unreviewed entries).

Sub-pathway: L-serine from 3-phospho-D-glycerate
Step 2 of 3: phosphoserine transaminase (EC 2.6.1.52). Genes: serC (C7H79_04760, A0A2P7NWY8)
  O-phospho-L-serine + 2-oxoglutarate = 3-phosphooxypyruvate + L-glutamate [RHEA:14329]
  4-(phosphooxy)-L-threonine + 2-oxoglutarate = (R)-3-hydroxy-2-oxo-4-phosphooxybutanoate + L-glutamate [RHEA:16573]
Step 3 of 3: phosphoserine phosphatase (EC 3.1.3.3). Genes: serB (C7H79_12355, A0A2P7NT37)
  O-phospho-L-serine + H2O = L-serine + phosphate [RHEA:21208]
  O-phospho-D-serine + H2O = D-serine + phosphate [RHEA:24873]
